MapMan bin: Photosynthesis > photophosphorylation > photosystem II > assembly > chaperone-like assembly factor (SCO2/CYO1)
Species: Cucumis sativus L.
Database: MapMan bin assignment (PLAZA 5.0)
Identifier: 1.1.1.3.16
Parent bin: Photosynthesis > photophosphorylation > photosystem II > assembly

Genes assigned to this bin (1):
- CsaV3_3G018570
